Glycolysis / Gluconeogenesis in Burkholderia thailandensis (strain E264 / ATCC 700388 / DSM 13276 / CIP 106301)
Subsystem of Path2Models BMID000000141841, a genome-scale metabolic model of Burkholderia thailandensis (strain E264 / ATCC 700388 / DSM 13276 / CIP 106301). It holds 43 reactions and 98 genes.
The model assigns no subsystems; reactions are grouped by the KEGG pathway of their KEGG reaction, so a group may be only a fragment of its pathway. Arrows are two-way because the pipeline did not curate directions.

reaction | equation | compartment | EC | gene rule | PMID
D-fructose-1,6-bisphosphate D-glyceraldehyde-3-phosphate-lyase (glycerone-phosphate-forming) | D-fructofuranose 1,6-bisphosphate(4-) <-> D-glyceraldehyde 3-phosphate + glycerone phosphate | intracellular | 4.1.2.13 | fba or MetaCyc_GJMY_3726_MONOMER or MetaCyc_GJMY_4318_MONOMER or MetaCyc_GJMY_665_MONOMER | -
D-glyceraldehyde-3-phosphate:NAD+ oxidoreductase (phosphorylating) | H(+) + NADH(2-) + 3-phosphonato-D-glyceroyl phosphate(4-) <-> D-glyceraldehyde 3-phosphate + NAD(+) + phosphate | intracellular | 1.2.1.12, 1.2.1.13, 1.2.1.59 | gap or MetaCyc_GJMY_5392_MONOMER | -
D-glyceraldehyde-3-phosphate aldose-ketose-isomerase | glycerone phosphate <-> D-glyceraldehyde 3-phosphate | intracellular | 5.3.1.1 | tpiA or MetaCyc_GJMY_1058_MONOMER | -
D-glyceraldehyde-3-phosphate:NADP+ oxidoreductase (phosphorylating) | H(+) + 3-phosphonato-D-glyceroyl phosphate(4-) + NADPH <-> NADP(+) + D-glyceraldehyde 3-phosphate + phosphate | intracellular | 1.2.1.13, 1.2.1.59 | gap or MetaCyc_GJMY_5392_MONOMER | -
D-glyceraldehyde 3-phosphate:NADP+ oxidoreductase | H2O + NADP(+) + D-glyceraldehyde 3-phosphate <-> 2 H(+) + 3-phospho-D-glycerate + NADPH | intracellular | 1.2.1.9 | MetaCyc_GJMY_5392_MONOMER | -
2-Phospho-D-glycerate 2,3-phosphomutase | 3-phospho-D-glycerate <-> 2-phospho-D-glycerate | intracellular | 5.4.2.1, 5.4.2.4 | gpmA or BTH_RS17745 or BTH_RS18525 or MetaCyc_GJMY_3866_MONOMER or MetaCyc_GJMY_416_MONOMER or MetaCyc_GJMY_839_MONOMER or MetaCyc_GJMY_1085_MONOMER or MetaCyc_GJMY_1243_MONOMER | -
2-phospho-D-glycerate hydro-lyase (phosphoenolpyruvate-forming) | H2O + phosphoenolpyruvate <-> 2-phospho-D-glycerate | intracellular | 4.2.1.11 | eno or MetaCyc_GJMY_1895_MONOMER | -
ATP:3-phospho-D-glycerate 1-phosphotransferase | 3-phosphonato-D-glyceroyl phosphate(4-) + ADP <-> 3-phospho-D-glycerate + ATP | intracellular | 2.7.2.3 | BTH_RS15575 or MetaCyc_GJMY_663_MONOMER | -
D-glyceraldehyde-3-phosphate:ferredoxin oxidoreductase | 2 H(+) + 3-phospho-D-glycerate + 2 reduced ferredoxin <-> 2 oxidized ferredoxin + H2O + D-glyceraldehyde 3-phosphate | intracellular | 1.2.7.5, 1.2.7.6 | - | -
pyruvate:ferredoxin 2-oxidoreductase (CoA-acetylating) | H(+) + CO(2) + reduced ferredoxin + acetyl-CoA(4-) <-> CoA + oxidized ferredoxin + pyruvate | intracellular | 1.2.7.-, 1.2.7.1 | aceE or aceF or lpdA or lpdA or pdhA or BTH_RS01240 or BTH_RS01245 or mdeB or pdhA or BTH_RS04815 or BTH_RS04820 or lpdA | -
pyruvate:thiamin diphosphate acetaldehydetransferase (decarboxylating) | H(+) + H(+) + pyruvate + Thiamine diphosphate <-> CO(2) + 2-Hydroxyethyl-ThPP | intracellular | 1.2.4.1, 2.2.1.6, 4.1.1.1 | aceE or pdhA or BTH_RS01240 or mdeB or pdhA or BTH_RS04815 or BTH_RS17545 or ilvN or BTH_RS28735 or BTH_RS02585 or BTH_RS10175 or aceF or lpdA or lpdA or BTH_RS01245 or BTH_RS04820 or lpdA or MetaCyc_GJMY_4271_MONOMER or MetaCyc_GJMY_1864_MONOMER or MetaCyc_GJMY_3582_MONOMER or MetaCyc_GJMY_4272_MONOMER | -
R03270 | H(+) + [Dihydrolipoyllysine-residue acetyltransferase] S-acetyldihydrolipoyllysine + Thiamine diphosphate <-> 2-Hydroxyethyl-ThPP + Enzyme N6-(lipoyl)lysine | intracellular | 1.2.4.1 | aceE or pdhA or BTH_RS01240 or mdeB or pdhA or BTH_RS04815 or aceF or lpdA or lpdA or BTH_RS01245 or BTH_RS04820 or lpdA | -
enzyme N6-(dihydrolipoyl)lysine:NAD+ oxidoreductase | H(+) + NADH(2-) + Enzyme N6-(lipoyl)lysine <-> dihydrolipoylprotein + NAD(+) | intracellular | 1.8.1.4 | lpdA or lpdA or lpdA or odhB or BTH_RS25235 or BTH_RS11805 or BTH_RS11810 or BTH_RS11815 or aceE or aceF or pdhA or BTH_RS01240 or BTH_RS01245 or mdeB or pdhA or BTH_RS04815 or BTH_RS04820 | -
acetyl-CoA:enzyme N6-(dihydrolipoyl)lysine S-acetyltransferase | dihydrolipoylprotein + acetyl-CoA(4-) <-> CoA + [Dihydrolipoyllysine-residue acetyltransferase] S-acetyldihydrolipoyllysine | intracellular | 2.3.1.12 | aceF or BTH_RS01245 or BTH_RS04820 or aceE or lpdA or lpdA or pdhA or BTH_RS01240 or mdeB or pdhA or BTH_RS04815 or lpdA | -
Acetaldehyde:NAD+ oxidoreductase | H2O + acetaldehyde + NAD(+) <-> 2 H(+) + NADH(2-) + acetate | intracellular | 1.17.1.4, 1.2.1.18, 1.2.1.19, 1.2.1.21, 1.2.1.22, 1.2.1.24, 1.2.1.28, 1.2.1.3, 1.2.1.31, 1.2.1.32, 1.2.1.36, 1.2.1.39, 1.2.1.41, 1.2.1.46, 1.2.1.47, 1.2.1.48, 1.2.1.5, 1.2.1.69, 1.2.1.8, 1.5.1.12 | BTH_RS16670 or BTH_RS23775 or adh or amaB or BTH_RS10700 or MetaCyc_GJMY_3382_MONOMER or MetaCyc_GJMY_3842_MONOMER or MetaCyc_GJMY_4836_MONOMER or MetaCyc_GJMY_4974_MONOMER or MetaCyc_GJMY_5285_MONOMER or MetaCyc_GJMY_5413_MONOMER or MetaCyc_GJMY_5505_MONOMER or MetaCyc_GJMY_186_MONOMER or MetaCyc_GJMY_706_MONOMER or MetaCyc_GJMY_877_MONOMER or MetaCyc_GJMY_2272_MONOMER or MetaCyc_GJMY_3247_MONOMER | -
Acetate:CoA ligase (ADP-forming) | CoA + acetate + ATP <-> acetyl-CoA(4-) + ADP + phosphate | intracellular | 6.2.1.13 | BTH_RS11295 or BTH_RS26250 or acsA or BTH_RS09235 or acs or MetaCyc_GJMY_5278_MONOMER | -
Acetate:CoA ligase (AMP-forming) | diphosphate(3-) + AMP + acetyl-CoA(4-) <-> CoA + acetate + ATP | intracellular | 6.2.1.1 | BTH_RS26250 or acsA or BTH_RS09235 or acs or BTH_RS11295 or MetaCyc_GJMY_5278_MONOMER or MetaCyc_GJMY_2754_MONOMER or MetaCyc_GJMY_4270_MONOMER or MetaCyc_GJMY_5360_MONOMER | -
Acetaldehyde:NADP+ oxidoreductase | H2O + NADP(+) + acetaldehyde <-> 2 H(+) + acetate + NADPH | intracellular | 1.2.1.3, 1.2.1.4, 1.2.1.5 | BTH_RS16670 or BTH_RS23775 or adh or amaB or BTH_RS10700 | -
ethanol:NAD+ oxidoreductase | H(+) + NADH(2-) + acetaldehyde <-> ethanol + NAD(+) | intracellular | 1.1.1.1, 1.1.1.6, 1.1.1.71, 1.1.1.78 | BTH_RS15690 or BTH_I2335 or adhP or BTH_RS02390 | -
Ethanol:NADP+ oxidoreductase | H(+) + NADPH + acetaldehyde <-> ethanol + NADP(+) | intracellular | 1.1.1.1, 1.1.1.184, 1.1.1.191, 1.1.1.2, 1.1.1.21, 1.1.1.215, 1.1.1.263, 1.1.1.265, 1.1.1.283, 1.1.1.71, 1.1.1.72, 1.1.1.79, 1.1.1.91 | BTH_RS15690 or BTH_I2335 or adhP or BTH_RS02390 | -
ethanol:cytochrome c oxidoreductase | 2 H(+) + 2 ferrocytochrome c + acetaldehyde <-> 2 ferricytochrome c + ethanol | intracellular | 1.1.2.8 | BTH_RS15690 or BTH_I2335 or adhP or BTH_RS02390 | -
ethanol:cytochrome c oxidoreductase | 2 H(+) + 2 a reduced cytochrome cL + acetaldehyde <-> ethanol + 2 Cytochrome cL | intracellular | 1.1.2.7 | BTH_RS15690 or BTH_I2335 or adhP or BTH_RS02390 | -
(S)-Lactate:NAD+ oxidoreductase | H(+) + NADH(2-) + pyruvate <-> (S)-lactate + NAD(+) | intracellular | 1.1.1.27 | BTH_RS04230 or MetaCyc_GJMY_3584_MONOMER or MetaCyc_GJMY_5414_MONOMER | -
GTP:oxaloacetate carboxy-lyase (adding GTP;phosphoenolpyruvate-forming) | H(+) + oxaloacetate + GTP <-> CO(2) + GDP(2-) + phosphoenolpyruvate | intracellular | 4.1.1.32 | BTH_RS26520 or ppc or MetaCyc_GJMY_2809_MONOMER | -
ITP:oxaloacetate carboxy-lyase (adding ITP; phosphoenolpyruvate-forming) | H(+) + CO(2) + phosphoenolpyruvate + IDP <-> ITP(3-) + oxaloacetate | intracellular | 4.1.1.32, 4.1.1.49 | BTH_RS26520 or ppc | -
ATP:oxaloacetate carboxy-lyase (transphosphorylating;phosphoenolpyruvate-forming) | CO(2) + ADP + phosphoenolpyruvate <-> ATP + oxaloacetate | intracellular | 4.1.1.49 | ppc or BTH_RS26520 | -
ATP:pyruvate 2-O-phosphotransferase | pyruvate + ATP <-> H(+) + ADP + phosphoenolpyruvate | intracellular | 2.7.1.40 | pyk or pyk or ndk or ppsA or MetaCyc_GJMY_664_MONOMER or MetaCyc_GJMY_3546_MONOMER | -
ATP:D-fructose-6-phosphate 1-phosphotransferase | H(+) + D-fructofuranose 1,6-bisphosphate(4-) + ADP <-> ATP + beta-D-fructofuranose 6-phosphate(2-) | intracellular | 2.7.1.11 | BTH_RS02155 or BTH_RS20390 or MetaCyc_GJMY_3759_MONOMER | -
D-Fructose-1,6-bisphosphate 1-phosphohydrolase | H2O + D-fructofuranose 1,6-bisphosphate(4-) <-> beta-D-fructofuranose 6-phosphate(2-) + phosphate | intracellular | 3.1.3.11 | BTH_RS20390 or BTH_RS02155 or MetaCyc_GJMY_1604_MONOMER | -
alpha-D-Glucose 6-phosphate ketol-isomerase | beta-D-fructofuranose 6-phosphate(2-) <-> alpha-D-glucose 6-phosphate(2-) | intracellular | 5.3.1.9 | pgi or MetaCyc_GJMY_2133_MONOMER | -
alpha-D-Glucose 1-phosphate 1,6-phosphomutase | alpha-D-glucose 6-phosphate(2-) <-> alpha-D-glucose 1-phosphate(2-) | intracellular | 5.4.2.10, 5.4.2.2, 5.4.2.5, 5.4.2.6, 5.4.2.8 | BTH_RS19795 or MetaCyc_GJMY_1489_MONOMER | -
alpha-D-Glucose 6-phosphate ketol-isomerase | alpha-D-glucose 6-phosphate(2-) <-> beta-D-glucose 6-phosphate(2-) | intracellular | 5.1.3.15, 5.3.1.9 | pgi | -
D-glucose-6-phosphate aldose-ketose-isomerase | beta-D-fructofuranose 6-phosphate(2-) <-> beta-D-glucose 6-phosphate(2-) | intracellular | 5.3.1.9 | pgi or MetaCyc_GJMY_2133_MONOMER | -
ATP:beta-D-glucose 6-phosphotransferase | H(+) + beta-D-glucose 6-phosphate(2-) + ADP <-> beta-D-glucose + ATP | intracellular | 2.7.1.1, 2.7.1.2 | BTH_RS20115 or MetaCyc_GJMY_1550_MONOMER | -
D-glucose 1-epimerase | beta-D-glucose <-> alpha-D-glucose | intracellular | 5.1.3.3 | BTH_RS24110 or MetaCyc_GJMY_1183_MONOMER or MetaCyc_GJMY_2337_MONOMER or MetaCyc_GJMY_2752_MONOMER | -
ATP:alpha-D-glucose 6-phosphotransferase | H(+) + alpha-D-glucose 6-phosphate(2-) + ADP <-> ATP + alpha-D-glucose | intracellular | 2.7.1.1, 2.7.1.2 | BTH_RS20115 | -
alpha-D-Glucose 6-phosphate phosphohydrolase | H2O + alpha-D-glucose 6-phosphate(2-) <-> phosphate + alpha-D-glucose | intracellular | 3.1.3.9 | BTH_RS20115 | -
Polyphosphate:D-glucose 6-phosphotransferase | an oligophosphate + alpha-D-glucose <-> an oligophosphate + alpha-D-glucose 6-phosphate(2-) | intracellular | 2.7.1.63 | BTH_RS20115 | -
Polyphosphate:D-glucose 6-phosphotransferase | beta-D-glucose + an oligophosphate <-> an oligophosphate + beta-D-glucose 6-phosphate(2-) | intracellular | 2.7.1.63 | BTH_RS20115 | -
ADP:D-glucose 6-phosphotransferase | H(+) + AMP + beta-D-glucose 6-phosphate(2-) <-> beta-D-glucose + ADP | intracellular | 2.7.1.147 | BTH_RS20115 | -
ADP:D-glucose 6-phosphotransferase | H(+) + AMP + alpha-D-glucose 6-phosphate(2-) <-> ADP + alpha-D-glucose | intracellular | 2.7.1.147 | BTH_RS20115 | -
ADP:D-fructose-6-phosphate 1-phosphotransferase | H(+) + AMP + D-fructofuranose 1,6-bisphosphate(4-) <-> ADP + beta-D-fructofuranose 6-phosphate(2-) | intracellular | 2.7.1.146 | BTH_RS20390 or BTH_RS02155 | -
3-phospho-D-glycerate 1,2-phosphomutase | H(+) + 2,3-bisphosphonato-D-glycerate(5-) <-> 3-phosphonato-D-glyceroyl phosphate(4-) | intracellular | 5.4.2.1, 5.4.2.4 | MetaCyc_GJMY_416_MONOMER | -